MapMan bin: Vesicle trafficking > Golgi-ER retrograde trafficking > protein cargo receptor activities > cargo receptor (PDI-C)
Species: Brassica rapa
Database: MapMan bin assignment (PLAZA 5.0)
Identifier: 22.2.2.3
Parent bin: Vesicle trafficking > Golgi-ER retrograde trafficking > protein cargo receptor activities

Genes assigned to this bin (6):
- BraA03t13334Z
- BraA08t34011Z
- BraA06t23486Z
- BraA05t21710Z
- BraA03t14777Z
- BraA05t20889Z
